Carbohydrate-active enzymes of one genome, by CAZy family (locus or protein name [GenBank protein]).
Glycoside Hydrolases (GH) in 11 proteins; GlycosylTransferases (GT) in 22 proteins; Polysaccharide Lyases (PL) in 2 proteins; Carbohydrate Esterases (CE) in 2 proteins; Carbohydrate-Binding Modules (CBM) in 2 proteins

GH1 (2): SAPIG2249 (LacG) [CAQ50629.1]; SAPIG0280 [CAQ48718.1]
GH13 (2): SAPIG1573 [CAQ49997.1]; SAPIG0541 (TreC) [CAQ48978.1]
GH23 (1): SAPIG0959 [CAQ49386.1]
GH32 (1): SAPIG2078 [CAQ50466.1]
GH73 (4): SAPIG2357 [CAQ50737.1]; SAPIG2694 [CAQ51074.1]; SAPIG1825 [CAQ50249.1]; SAPIG1050 [CAQ49475.1]
GH170 (1): SAPIG0208 [CAQ48646.1]
GT2 (5): SAPIG0781 [CAQ49209.1]; SAPIG2614 [CAQ50994.1]; SAPIG0271 [CAQ48709.1]; SAPIG2718 [CAQ51098.1]; SAPIG0719 (fragment) [CAQ49147.1]
GT4 (8): SAPIG0638 [CAQ49066.1]; SAPIG0144 [CAQ48582.1]; SAPIG0171 [CAQ48609.1]; SAPIG0640 [CAQ49068.1]; SAPIG2698 [CAQ51078.1]; SAPIG1458 (probable fragment) [CAQ49882.1]; SAPIG0174 (fragment) [CAQ48612.1]; SAPIG2264 [CAQ50644.1]
GT8 (1): SAPIG2697 [CAQ51077.1]
GT26 (1): SAPIG0715 [CAQ49143.1]
GT28 (2): SAPIG1013 [CAQ49440.1]; SAPIG1419 (MurG) [CAQ49843.1]
GT51 (3): SAPIG1450 [CAQ49874.1]; SAPIG1967 [CAQ50355.1]; SAPIG1782 [CAQ50206.1]
GT119 (2): SAPIG1110 [CAQ49535.1]; SAPIG2125 [CAQ50511.1]
PL8 (2): SAPIG1880 [CAQ50304.1]; SAPIG2262 [CAQ50642.1]
CE4 (1): SAPIG2719 [CAQ51099.1]
CE9 (1): SAPIG0778 (NagA) [CAQ49206.1]
CBM50+CBM50 (1): SAPIG0743 [CAQ49171.1]
CBM50+CBM50+CBM50 (1): SAPIG0530 [CAQ48968.1]

This is Staphylococcus aureus subsp. aureus ST398.